Spermidine biosynthesis in Candidatus Syntrophocurvum alkaliphilum

Class: Amine and polyamine biosynthesis. Proteins placed by automatic annotation (unreviewed entries).

Sub-pathway: spermidine from putrescine
Step 1 of 1: spermidine synthase (EC 2.5.1.16). Genes: speE (SYNTR_0437, A0A6I6DD49), speE (SYNTR_0963, A0A6I6DE99)
  S-adenosyl 3-(methylsulfanyl)propylamine + putrescine = S-methyl-5'-thioadenosine + spermidine + H(+) [RHEA:12721]
